MapMan bin: Vesicle trafficking > post-Golgi trafficking > vesicle tethering > Golgin-mediated tethering > golgin (GC1)
Species: Utricularia gibba
Database: MapMan bin assignment (PLAZA 5.0)
Identifier: 22.3.4.10.3
Parent bin: Vesicle trafficking > post-Golgi trafficking > vesicle tethering > Golgin-mediated tethering

Genes assigned to this bin (1):
- unitig_899.g15433
